Tetrahydrofolate biosynthesis in Aspergillus steynii IBT 23096

Class: Cofactor biosynthesis. Proteins placed by automatic annotation (unreviewed entries).

Sub-pathway: 4-aminobenzoate from chorismate
Step 1 of 2: aminodeoxychorismate synthase (EC 2.6.1.85). Genes: P170DRAFT_356878 (A0A2I2G9E1)
  chorismate + L-glutamine = 4-amino-4-deoxychorismate + L-glutamate [RHEA:11672]

Sub-pathway: 7,8-dihydrofolate from 2-amino-4-hydroxy-6-hydroxymethyl-7,8-dihydropteridine diphosphate and 4-aminobenzoate
Step 1 of 2: dihydropteroate synthase (EC 2.5.1.15); 2-amino-4-hydroxy-6-hydroxymethyldihydropteridine diphosphokinase (EC 2.7.6.3); dihydroneopterin aldolase (EC 4.1.2.25). Genes: P170DRAFT_386346 (A0A2I2G5F1)
  (7,8-dihydropterin-6-yl)methyl diphosphate + 4-aminobenzoate = 7,8-dihydropteroate + diphosphate [RHEA:19949]
  6-hydroxymethyl-7,8-dihydropterin + ATP = (7,8-dihydropterin-6-yl)methyl diphosphate + AMP + H(+) [RHEA:11412]
  7,8-dihydroneopterin = 6-hydroxymethyl-7,8-dihydropterin + glycolaldehyde [RHEA:10540]

Not placed at a step:
Other members. Genes: P170DRAFT_466483 (A0A2I2G2Q9)
